ECM-receptor interaction - Astur gentilis (Northern goshawk)
KEGG pathway agen04512
Organism: Astur gentilis (Northern goshawk) (Eukaryotes > Animals > Birds > Accipitriformes)
Derived from the reference map by orthology, which does not show that the pathway is active here.
Only part of this genome's gene assignments is listed here.
Class: Environmental Information Processing > Signaling molecules and interaction

Interactions and regulation (reference wiring, genes placed by orthology)
- Key: -> activation, -| inhibition, => induced expression, =| repressed expression, --- binding, -+- dissociation, ..> indirect effect, -/- lost interaction, ... state change.
- COL1A2 group (COL1A2, COL1A1, COL2A1, COL4A3, COL4A4, COL4A6, COL4A5, COL4A2, COL4A1, COL6A3, COL6A2, COL6A1, COL9A3, COL9A1, COL9A2) -> the complex of ITGB1 + ITGA1
- LAMC1 group (LAMC1, LAMB1, LAMA2, LAMA1, LAMA5, LAMA3, LAMA4, LAMB3, LAMB4, LAMC2, LAMC3, 126049704 [LAMB2], 126049705 [LAMB2]) -> the complex of ITGB1 + ITGA1
- COL1A2 group -> the complex of ITGA2 + ITGB1
- LAMC1 group -> the complex of ITGA2 + ITGB1
- FN1 -> the complex of ITGA8 + ITGB1
- VTN -> the complex of ITGA8 + ITGB1
- TNXB group (TNXB, TNN, TNR, TNC) -> the complex of ITGA8 + ITGB1
- the complex of NPNT + FRAS1 -> the complex of ITGA8 + ITGB1
- VTN -> the complex of ITGAV + ITGB3
- FN1 -> the complex of ITGAV + ITGB3
- VWF -> the complex of ITGAV + ITGB3
- SPP1 -> the complex of ITGAV + ITGB3
- IBSP -> the complex of ITGAV + ITGB3
- MEPE -> the complex of ITGAV + ITGB3
- COL1A2 group -> CD44
- CD44 is linked to Hyaluronic acid via Hyaluronic acid
- FN1 -> CD44
- LAMC1 group -> CD44
- COL1A2 group -> SDC1/SDC4
- FN1 -> SDC1/SDC4
- CHAD -> the complex of ITGA2 + ITGB1
- LAMC1 group -> the complex of ITGA3 + ITGB1
- RELN -> the complex of ITGA3 + ITGB1
- THBS1 group (THBS1, THBS4, THBS3, COMP, THBS2) -> the complex of ITGA3 + ITGB1
- COL1A2 group -> the complex of ITGA3 + ITGB1
- TNXB group -> the complex of ITGA9 + ITGB1
- SPP1 -> the complex of ITGA9 + ITGB1
- COL1A2 group -> the complex of ITGA9 + ITGB1
- LAMC1 group -> the complex of ITGA9 + ITGB1
- TNXB group -> the complex of ITGAV + ITGB3
- THBS1 group -> the complex of ITGAV + ITGB3
- VTN -> the complex of ITGA2B + ITGB3
- FN1 -> the complex of ITGA2B + ITGB3
- VWF -> the complex of ITGA2B + ITGB3
- THBS1 group -> the complex of ITGA2B + ITGB3
- THBS1 group -> SDC1/SDC4
- TNXB group -> SDC1/SDC4
- FN1 -> the complex of ITGA3 + ITGB1
- FN1 -> the complex of ITGA4 + ITGB1
- SPP1 -> the complex of ITGA4 + ITGB1
- COL1A2 group -> the complex of ITGA10 + ITGB1
- COL1A2 group -> the complex of ITGA11 + ITGB1
- FN1 -> the complex of ITGAV + ITGB1
- VTN -> the complex of ITGAV + ITGB5
- IBSP -> the complex of ITGAV + ITGB5
- SPP1 -> the complex of ITGAV + ITGB5
- FN1 -> the complex of ITGB6 + ITGAV
- THBS1 group -> CD36
- VWF -> the complex of GP9 + GP1BB + GP1BA
- FN1 -> the complex of ITGA5 + ITGB1
- LAMC1 group -> the complex of ITGA6 + ITGB1
- SPP1 -> the complex of ITGAV + ITGB1
- VTN -> the complex of ITGAV + ITGB1
- TNXB group -> the complex of ITGB6 + ITGAV
- COL1A2 group -> the complex of ITGB8 + ITGAV
- FN1 -> the complex of ITGB8 + ITGAV
- LAMC1 group -> the complex of ITGB8 + ITGAV
- LAMC1 group -> DAG1
- AGRN -> DAG1
- HSPG2 -> DAG1
- THBS1 group -> CD47
- LAMC1 group -> the complex of ITGA7 + ITGB1
- FN1 -> the complex of ITGA4 + ITGB7
- VTN -> the complex of ITGB8 + ITGAV
- LAMC1 group -> the complex of ITGB4 + ITGA6
- HMMR is linked to Hyaluronic acid via Hyaluronic acid

Genes
- VWF (126047915): von Willebrand factor [K03900]
- THBS4 (126035659): thrombospondin-4 [K04659]
- THBS3 (126041027): thrombospondin-3 [K04659]
- COMP (126041501): cartilage oligomeric matrix protein [K04659]
- THBS2 (126051639): thrombospondin-2 isoform X1 [K04659]
- LAMC1 (126041780): laminin subunit gamma-1 [K05635]
- LAMB1 (126044339): laminin subunit beta-1 isoform X1 [K05636]
- LAMA2 (126038551): laminin subunit alpha-2 isoform X1 [K05637]
- LAMA1 (126051216): laminin subunit alpha-1 [K05637]
- FN1 (126039181): fibronectin isoform X1 [K05717]
- ITGB1 (126037838): integrin beta-1 [K05719]
- COL1A2 (126037805): collagen alpha-2(I) chain [K06236]
- COL1A1 (126038404): collagen alpha-1(I) chain isoform X1 [K06236]
- COL4A3 (126039543): collagen alpha-3(IV) chain [K06237]
- COL4A4 (126039545): collagen alpha-4(IV) chain [K06237]
- COL4A6 (126050025): collagen alpha-6(IV) chain isoform X1 [K06237]
- COL4A5 (126050219): collagen alpha-5(IV) chain isoform X1 [K06237]
- COL4A2 (126052837): collagen alpha-2(IV) chain [K06237]
- COL4A1 (126052838): collagen alpha-1(IV) chain isoform X1 [K06237]
- COL6A3 (126039571): collagen alpha-3(VI) chain isoform X1 [K06238]
- COL6A2 (126041021): collagen alpha-2(VI) chain isoform X1 [K06238]
- COL6A1 (126041114): collagen alpha-1(VI) chain [K06238]
- LAMA5 (126045352): laminin subunit alpha-5 [K06240]
- LAMA3 (126050031): laminin subunit alpha-3 [K06240]
- LAMA4 (126046047): laminin subunit alpha-4 [K06241]
- 126049704: laminin subunit beta-2-like isoform X1 [K06243]
- 126049705: laminin subunit beta-2-like [K06243]
- LAMB3 (126052347): LOW QUALITY PROTEIN: laminin subunit beta-3 [K06244]
- LAMB4 (126044345): laminin subunit beta-4 [K06245]
- LAMC2 (126041781): laminin subunit gamma-2 [K06246]
- LAMC3 (126052305): LOW QUALITY PROTEIN: laminin subunit gamma-3 [K06247]
- CHAD (126043534): chondroadherin [K06248]
- RELN (126044445): reelin isoform X1 [K06249; EC 3.4.21.-]
- SPP1 (126044735): osteopontin [K06250]
- VTN (126039917): vitronectin [K06251]
- TNXB (126034836): tenascin-X [K06252]
- TNN (126042011): tenascin-N isoform X1 [K06252]
- TNR (126042074): tenascin-R isoform X1 [K06252]
- TNC (126052177): tenascin isoform X1 [K06252]
- IBSP (126044734): bone sialoprotein 2 isoform X1 [K06253]
- AGRN (126041473): agrin [K06254]
- HSPG2 (126039727): basement membrane-specific heparan sulfate proteoglycan core protein [K06255]
- CD44 (126049283): CD44 antigen [K06256]
- SDC1 (126046627): syndecan-1 [K06257]
- CD36 (126044289): platelet glycoprotein 4 [K06259]
- GP1BA (126042248): platelet glycoprotein Ib alpha chain [K06261]
- GP1BB (126041378): platelet glycoprotein Ib beta chain [K06262]
- GP9 (126049741): platelet glycoprotein IX [K06263]
- DAG1 (126049780): dystroglycan 1 [K06265]
- CD47 (126049113): leukocyte surface antigen CD47 isoform X1 [K06266]
- HMMR (126050786): hyaluronan-mediated motility receptor [K06267]
- ITGA2B (126038523): integrin alpha-IIb isoform X1 [K06476]
- ITGA1 (126036436): integrin alpha-1 isoform X1 [K06480]
- ITGA2 (126036435): integrin alpha-2 [K06481]
- ITGA3 (126038746): integrin alpha-3 [K06482]
- ITGA4 (126037975): LOW QUALITY PROTEIN: integrin alpha-4 [K06483]
- ITGA5 (126046661): LOW QUALITY PROTEIN: integrin alpha-5 [K06484]
- ITGA6 (126043531): integrin alpha-6 isoform X1 [K06485]
- ITGAV (126042812): integrin alpha-V [K06487]
- ITGB3 (126038651): integrin beta-3 [K06493]
- ITGB4 (126043891): integrin beta-4 isoform X1 [K06525]
- ITGA7 (126046431): integrin alpha-7 isoform X1 [K06583]
- ITGA8 (126037757): integrin alpha-8 isoform X1 [K06584]
- ITGA9 (126045681): integrin alpha-9 [K06585]
- ITGA10 (126040337): integrin alpha-10 isoform X1 [K06586]
- ITGA11 (126044108): integrin alpha-11 isoform X1 [K06587]
- ITGB5 (126042678): integrin beta-5 [K06588]
- ITGB6 (126038000): integrin beta-6 isoform X1 [K06589]
- ITGB7 (126037350): LOW QUALITY PROTEIN: integrin beta-7 [K06590]
- ITGB8 (126037840): integrin beta-8 isoform X1 [K06591]
- NPNT (126044986): nephronectin [K06824]
- COL9A3 (126045374): collagen alpha-3(IX) chain isoform X1 [K08131]
- COL9A1 (126046142): collagen alpha-1(IX) chain isoform X1 [K08131]
- COL9A2 (126047092): collagen alpha-2(IX) chain [K08131]
- SDC4 (126045840): syndecan-4 isoform X1 [K16338]
- THBS1 (126049295): thrombospondin-1 [K16857]
- COL2A1 (126046476): collagen alpha-1(II) chain [K19719]
- FRAS1 (126044786): extracelluar matrix protein FRAS1 [K23379]
- MEPE (126044730): matrix extracellular phosphoglycoprotein [K26442]
